A KEGG organism pathway
Organism: Flagellimonas ulvae (Prokaryotes > Bacteria > Bacteroidota > Flagellimonas)
Derived from the reference map by orthology, which does not show that the pathway is active here.
Only part of this genome's gene assignments is listed here.

## Reactions
D-Fructose 6-phosphate => D-Fructose 1,6-bisphosphate. ATP + D-Fructose 6-phosphate <=> ADP + D-Fructose 1,6-bisphosphate (R00756, EC 2.7.1.11). Catalysed by 6-phosphofructokinase 1: pfkA (ACOKFD_01335).
Glycerone phosphate <=> D-Glyceraldehyde 3-phosphate. D-Glyceraldehyde 3-phosphate <=> Glycerone phosphate (R01015, EC 5.3.1.1). Catalysed by triosephosphate isomerase (TIM): tpiA (ACOKFD_07045).
D-Glyceraldehyde 3-phosphate <=> 3-Phospho-D-glyceroyl phosphate. D-Glyceraldehyde 3-phosphate + Orthophosphate + NAD+ <=> 3-Phospho-D-glyceroyl phosphate + NADH + H+ (R01061, EC 1.2.1.12). Catalysed by glyceraldehyde 3-phosphate dehydrogenase (phosphorylating): gap (ACOKFD_01340).
Phosphoenolpyruvate => Pyruvate. ATP + Pyruvate <=> ADP + Phosphoenolpyruvate (R00200, EC 2.7.1.40). Catalysed by pyruvate kinase: pyk (ACOKFD_11485).
Enzyme N6-(dihydrolipoyl)lysine <=> Enzyme N6-(lipoyl)lysine. Enzyme N6-(dihydrolipoyl)lysine + NAD+ <=> Enzyme N6-(lipoyl)lysine + NADH + H+ (R07618, EC 1.8.1.4). Catalysed by dihydrolipoyl dehydrogenase: lpdA (ACOKFD_00325), lpdA (ACOKFD_04060).
Acetate => Acetyl-CoA. ATP + Acetate + CoA <=> AMP + Diphosphate + Acetyl-CoA (R00235, EC 6.2.1.1). Catalysed by acetyl-CoA synthetase: acs (ACOKFD_01855).

This pathway is Glycolysis / Gluconeogenesis - Flagellimonas ulvae.
KEGG pathway fue00010
Class: Metabolism > Carbohydrate metabolism

Glycolysis is the process of converting glucose into pyruvate and generating small amounts of ATP (energy) and NADH (reducing power). It is a central pathway that produces important precursor metabolites: six-carbon compounds of glucose-6P and fructose-6P and three-carbon compounds of glycerone-P, glyceraldehyde-3P, glycerate-3P, phosphoenolpyruvate, and pyruvate. Acetyl-CoA, another important precursor metabolite, is produced by oxidative decarboxylation of pyruvate. When the enzyme genes of this pathway are examined in completely sequenced genomes, the reaction steps of three-carbon compounds from glycerone-P to pyruvate form a conserved core module, which is found in almost all organisms and which sometimes contains operon structures in bacterial genomes. Gluconeogenesis is a synthesis pathway of glucose from noncarbohydrate precursors. It is essentially a reversal of glycolysis with minor variations of alternative paths.
